Organism: Oryza sativa japonica Nipponbare
Source: RiceCyc 3.0 (computationally predicted pathway/genome database)

Reactions in order:
1. D-erythrose-4-phosphate + NAD+ + H2O => erythronate-4-phosphate + NADH + 2 H+ (EC 1.2.1.72)
   no enzyme is linked to this step in the database
2. erythronate-4-phosphate + NAD+ => 2-oxo-3-hydroxy-4-phosphobutanoate + NADH + H+ (EC 1.1.1.290)
   no enzyme is linked to this step in the database
3. 2-oxo-3-hydroxy-4-phosphobutanoate + L-glutamate => 4-(phosphonooxy)-threonine + α-ketoglutarate (EC 2.6.1.52)
   no enzyme is linked to this step in the database
4. 4-(phosphonooxy)-threonine + NAD+ => NADH + (2S)-2-amino-3-oxo-4-phosphonooxybutanoate (EC 1.1.1.262)
   no enzyme is linked to this step in the database
5. (2S)-2-amino-3-oxo-4-phosphonooxybutanoate + H+ => 1-amino-propan-2-one-3-phosphate + CO2 (spontaneous)
6. pyruvate + D-glyceraldehyde-3-phosphate => 1-deoxy-D-xylulose 5-phosphate + CO2 (EC 2.2.1.7)
   enzyme: 1-Deoxy-D-xylulose-5-phosphate synthase, encoded by LOC_Os07g09190.1 (LOC_OS07G09190.1), LOC_Os05g33840.1 (LOC_OS05G33840.1); located in plastid; evidence: experimental, PMID 17634747
   enzyme: 1-deoxy-D-xylulose-5-phosphate synthase, encoded by LOC_Os06g05100.1 (LOC_OS06G05100.1); located in plastid; evidence: experimental, PMID 17634747
7. 1-deoxy-D-xylulose 5-phosphate + 1-amino-propan-2-one-3-phosphate => pyridoxine-5'-phosphate + phosphate + 2 H2O (EC 2.6.99.2)
   no enzyme is linked to this step in the database
   follows step 5
8. O2 + pyridoxine-5'-phosphate => H2O2 + pyridoxal 5'-phosphate (EC 1.4.3.5)
   enzyme: pyridoxamine-phosphate oxidase, encoded by LOC_Os03g02450.1 (LOC_OS03G02450.1), LOC_Os10g23120.1 (LOC_OS10G23120.1)
   enzyme: pyridoxamine 5-phosphate oxidase family protein, expressed, encoded by LOC_Os02g05500.1 (LOC_OS02G05500.1)
9. ATP + pyridoxamine => ADP + pyridoxamine 5'-phosphate (EC 2.7.1.35)
   enzyme: pyridoxal kinase, encoded by LOC_Os12g40830.1 (LOC_OS12G40830.1)
10. O2 + H2O + pyridoxamine 5'-phosphate => ammonia + H2O2 + pyridoxal 5'-phosphate (EC 1.4.3.5)
   enzyme: pyridoxamine-phosphate oxidase, encoded by LOC_Os03g02450.1 (LOC_OS03G02450.1), LOC_Os10g23120.1 (LOC_OS10G23120.1)
   enzyme: pyridoxamine 5-phosphate oxidase family protein, expressed, encoded by LOC_Os02g05500.1 (LOC_OS02G05500.1)
11. ATP + pyridoxine => ADP + pyridoxine-5'-phosphate (EC 2.7.1.-)
   no enzyme is linked to this step in the database
12. ATP + pyridoxal => ADP + pyridoxal 5'-phosphate (EC 2.7.1.35)
   enzyme: pyridoxal kinase, encoded by LOC_Os12g40830.1 (LOC_OS12G40830.1)

Genes (7): LOC_Os07g09190.1, LOC_Os06g05100.1, LOC_Os05g33840.1, LOC_Os03g02450.1, LOC_Os02g05500.1, LOC_Os10g23120.1, LOC_Os12g40830.1

This is the pathway superpathway of pyridoxal 5'-phosphate biosynthesis and salvage

Identifier: PWY0-845
Pathway class: Vitamin B6 Biosynthesis
Sub-pathways: pyridoxal 5'-phosphate biosynthesis; pyridoxal 5'-phosphate salvage pathway
